AGORA2 Natranaerovirga hydrolytica DSM 24176: Tryptophan metabolism
Organism: Natranaerovirga hydrolytica DSM 24176
9 reactions and 8 genes.
Reactions are grouped by the subsystem they have in other AGORA2 strains.

reaction | equation | compartment | EC | gene rule | PMID
Acetyl Coenzyme A C-Acetyltransferase | 2 Acetyl-CoA <-> Acetoacetyl-CoA + CoA | cytoplasm | 2.3.1.9 | - | -
anthranilate synthase | chorismate + L-glutamine -> anthranilate + L-glutamate + H+ + Pyruvate | cytoplasm | 4.1.3.27 | Natranaerovirga_hydrolytica_DSM_24176__.RAST.CDS.525 and Natranaerovirga_hydrolytica_DSM_24176__.RAST.CDS.526 | -
anthranilate phosphoribosyltransferase | anthranilate + 5-Phospho-alpha-D-ribose 1-diphosphate -> Diphosphate + N-(5-Phospho-D-ribosyl)anthranilate | cytoplasm | 2.4.2.18 | Natranaerovirga_hydrolytica_DSM_24176__.RAST.CDS.524 | -
phosphoribosylanthranilate isomerase | N-(5-Phospho-D-ribosyl)anthranilate <-> 1-(2-Carboxyphenylamino)-1-deoxy-D-ribulose 5-phosphate | cytoplasm | 5.3.1.24 | Natranaerovirga_hydrolytica_DSM_24176__.RAST.CDS.522 | -
indole-3-glycerol-phosphate synthase | 1-(2-Carboxyphenylamino)-1-deoxy-D-ribulose 5-phosphate + H+ -> C-(3-Indolyl)-glycerol 3-phosphate + CO2 + H2O | cytoplasm | 4.1.1.48 | Natranaerovirga_hydrolytica_DSM_24176__.RAST.CDS.523 | -
tryptophan synthase (indoleglycerol phosphate) | C-(3-Indolyl)-glycerol 3-phosphate + L-serine -> Glyceraldehyde 3-phosphate + H2O + L-tryptophan | cytoplasm | 4.2.1.20 | (Natranaerovirga_hydrolytica_DSM_24176__.RAST.CDS.521 or Natranaerovirga_hydrolytica_DSM_24176__.RAST.CDS.2191) and Natranaerovirga_hydrolytica_DSM_24176__.RAST.CDS.520 | -
(1S,2R)-1-C-(indol-3-yl)glycerol 3-phosphate | C-(3-Indolyl)-glycerol 3-phosphate <-> Glyceraldehyde 3-phosphate + Indole | cytoplasm | 4.2.1.20 | (Natranaerovirga_hydrolytica_DSM_24176__.RAST.CDS.521 or Natranaerovirga_hydrolytica_DSM_24176__.RAST.CDS.2191) and Natranaerovirga_hydrolytica_DSM_24176__.RAST.CDS.520 | -
tryptophan synthase (indole) | Indole + L-serine -> H2O + L-tryptophan | cytoplasm | 4.2.1.122, 4.2.1.20 | Natranaerovirga_hydrolytica_DSM_24176__.RAST.CDS.520 and (Natranaerovirga_hydrolytica_DSM_24176__.RAST.CDS.2191 or Natranaerovirga_hydrolytica_DSM_24176__.RAST.CDS.521) | -
anthranilate synthase 2 | chorismate + Ammonium -> anthranilate + H2O + H+ + Pyruvate | cytoplasm | 4.1.3.27 | Natranaerovirga_hydrolytica_DSM_24176__.RAST.CDS.525 and Natranaerovirga_hydrolytica_DSM_24176__.RAST.CDS.526 | -